Gut microbiome atlas model msp_1652: Starch and sucrose metabolism
Organism: unclassified Intestinimonas (metagenomic species pangenome msp_1652)
12 reactions.
The model file names no subsystems; reactions are grouped by the subsystem or pathway that their identifiers have in BiGG, VMH, KEGG or MetaCyc, so a group may be only a fragment of its pathway.

- H2O + CELB -> 2 beta-D-Glucose in the cytosol. beta-D-Glucoside glucohydrolase (EC 3.2.1.21), no gene assigned.
- H2O + CELB -> 2 D-Glucose in the cytosol. 1,4-beta-D-Glucan glucohydrolase (EC 3.2.1.74, 3.2.1.21), no gene assigned.
- Maltose + Amylotriose <-> D-Glucose + Maltotetraose in the cytosol. Amylomaltase (maltotriose) (EC 2.4.1.25), no gene assigned.
- Maltose + Maltotetraose <-> D-Glucose + Maltopentaose in the cytosol. Amylomaltase (maltotetraose) (EC 2.4.1.25), no gene assigned.
- Maltose + Maltopentaose <-> D-Glucose + Maltohexaose in the cytosol. Amylomaltase (maltopentaose) (EC 2.4.1.25), no gene assigned.
- beta-D-Glucose 1-phosphate <-> beta-D-Glucose 6-phosphate in the cytosol. beta-D-Glucose 1-phosphate 1,6-phosphomutase (EC 5.4.2.6), no gene assigned.
- Phosphate + H+ + Starch <-> Glucose-1-phosphate + Amylose in the cytosol. 1,4-alpha-D-Glucan:orthophosphate alpha-D-glucosyltransferase (EC 2.4.1.1), no gene assigned.
- ATP + Glucose-1-phosphate <-> PPi + ADPglucose in the cytosol. ATP:alpha-D-glucose-1-phosphate adenyltransferase (EC 2.7.7.27), no gene assigned.
- H2O + Cyclomaltodextrin -> Maltodextrin in the cytosol. Cyclomaltodextrin dextrin-hydrolase (decyclizing) (EC 3.2.1.54), no gene assigned.
- H2O + D-Glucoside -> D-Glucose + ROH in the cytosol. D-Glucoside glucohydrolase (EC 3.2.1.21), no gene assigned.
- Starch -> 4 D-Glucose + Maltose in the cytosol. 1,4-alpha-D-Glucan maltohydrolase (EC 3.2.1.2), no gene assigned.
- H2O + Maltose -> 2 D-Glucose in the cytosol. alpha-D-Glucoside glucohydrolase (EC 3.2.1.20), no gene assigned.